IMP biosynthesis via de novo pathway in Pomatorhinus ruficollis

Class: Purine metabolism. Proteins placed by automatic annotation (unreviewed entries).

Sub-pathway: 5-amino-1-(5-phospho-D-ribosyl)imidazole from N(2)-formyl-N(1)-(5-phospho-D-ribosyl)glycinamide
Step 2 of 2: phosphoribosylformylglycinamidine cyclo-ligase (EC 6.3.3.1); phosphoribosylamine--glycine ligase (EC 6.3.4.13); phosphoribosylglycinamide formyltransferase 1 (EC 2.1.2.2). Genes: Gart (PORRUF_R05204, A0A7L4J9L8)
  2-formamido-N(1)-(5-O-phospho-beta-D-ribosyl)acetamidine + ATP = 5-amino-1-(5-phospho-beta-D-ribosyl)imidazole + ADP + phosphate + H(+) [RHEA:23032]
  5-phospho-beta-D-ribosylamine + glycine + ATP = N(1)-(5-phospho-beta-D-ribosyl)glycinamide + ADP + phosphate + H(+) [RHEA:17453]
  N(1)-(5-phospho-beta-D-ribosyl)glycinamide + (6R)-10-formyltetrahydrofolate = N(2)-formyl-N(1)-(5-phospho-beta-D-ribosyl)glycinamide + (6S)-5,6,7,8-tetrahydrofolate + H(+) [RHEA:15053]

Sub-pathway: 5-amino-1-(5-phospho-D-ribosyl)imidazole-4-carboxamide from 5-amino-1-(5-phospho-D-ribosyl)imidazole-4-carboxylate
Step 2 of 2: adenylosuccinate lyase (EC 4.3.2.2). Genes: Adsl (PORRUF_R09704, A0A7L4IK24)
  (2S)-2-[5-amino-1-(5-phospho-beta-D-ribosyl)imidazole-4-carboxamido]succinate = 5-amino-1-(5-phospho-beta-D-ribosyl)imidazole-4-carboxamide + fumarate [RHEA:23920]
  N(6)-(1,2-dicarboxyethyl)-AMP = fumarate + AMP [RHEA:16853]

Sub-pathway: IMP from 5-formamido-1-(5-phospho-D-ribosyl)imidazole-4-carboxamide
Step 1 of 1: IMP cyclohydrolase (EC 3.5.4.10); phosphoribosylaminoimidazolecarboxamide formyltransferase (EC 2.1.2.3). Genes: Atic (PORRUF_R06271, A0A7L4J2H1)
  IMP + H2O = 5-formamido-1-(5-phospho-D-ribosyl)imidazole-4-carboxamide [RHEA:18445]
  (6R)-10-formyltetrahydrofolate + 5-amino-1-(5-phospho-beta-D-ribosyl)imidazole-4-carboxamide = 5-formamido-1-(5-phospho-D-ribosyl)imidazole-4-carboxamide + (6S)-5,6,7,8-tetrahydrofolate [RHEA:22192]
  10-formyldihydrofolate + 5-amino-1-(5-phospho-beta-D-ribosyl)imidazole-4-carboxamide = 5-formamido-1-(5-phospho-D-ribosyl)imidazole-4-carboxamide + 7,8-dihydrofolate [RHEA:59144]

Sub-pathway: N(1)-(5-phospho-D-ribosyl)glycinamide from 5-phospho-alpha-D-ribose 1-diphosphate
Step 1 of 2: amidophosphoribosyltransferase (EC 2.4.2.14). Genes: Ppat (PORRUF_R08698, A0A7L4IP37)
  5-phospho-beta-D-ribosylamine + L-glutamate + diphosphate = 5-phospho-alpha-D-ribose 1-diphosphate + L-glutamine + H2O [RHEA:14905]

Not placed at a step:
Other members. Genes: Airc (PORRUF_R10087, A0A7L4IN05)
